Pyridoxal 5'-phosphate salvage in Massilia atriviolacea

Class: Cofactor metabolism. Proteins placed by automatic annotation (unreviewed entries).

Sub-pathway: pyridoxal 5'-phosphate from pyridoxine 5'-phosphate
Step 1 of 1: pyridoxal 5'-phosphate synthase (EC 1.4.3.5). Genes: pdxH (EJB06_22965, A0A430HGZ5)
  pyridoxine 5'-phosphate + O2 = pyridoxal 5'-phosphate + H2O2 [RHEA:15149]
  pyridoxamine 5'-phosphate + O2 + H2O = pyridoxal 5'-phosphate + H2O2 + NH4(+) [RHEA:15817]
